UDP-alpha-D-glucuronate biosynthesis in Maritalea mobilis

Class: Nucleotide-sugar biosynthesis. Proteins placed by automatic annotation (unreviewed entries).

Sub-pathway: UDP-alpha-D-glucuronate from UDP-alpha-D-glucose
Step 1 of 1: UDP-glucose 6-dehydrogenase (EC 1.1.1.22). Genes: ATL17_0599 (A0A4R6VV06)
  UDP-alpha-D-glucose + 2 NAD(+) + H2O = UDP-alpha-D-glucuronate + 2 NADH + 3 H(+) [RHEA:23596]
